Organism: Beta vulgaris
Source: MapMan bin assignment (PLAZA 5.0)

Genes assigned to this bin (3):
- EL10Ac2g03528
- EL10Ac3g06551
- EL10Ac6g13561

MapMan bin: External stimuli response > pathogen > pattern-triggered immunity (PTI) network > fungal elicitor response > protein kinase (PBL27/RLCK185)
Identifier: 26.9.1.2.3
Parent bin: External stimuli response > pathogen > pattern-triggered immunity (PTI) network > fungal elicitor response
